Organism: Digitaria exilis
Source: MapMan bin assignment (PLAZA 5.0)

Genes assigned to this bin (6):
Dexi3A01G0024430, Dexi3B01G0025100, Dexi8A01G0008080, Dexi8B01G0006990, Dexi9A01G0037380, Dexi9B01G0036170

MapMan bin: Solute transport > channels > MIP family > small basic intrinsic protein (SIP)
Identifier: 24.3.1.4
Parent bin: Solute transport > channels > MIP family
